Organism: Nocardia terrae. Proteins placed by automatic annotation (unreviewed entries).

Member: glycerol-3-phosphate dehydrogenase [NAD(P)(+)] (EC 1.1.1.94); glycerol-3-phosphate dehydrogenase (NAD(+)) (EC 1.1.1.8). Genes: gpsA (GPX89_04405, A0A7K1UQ56)
  sn-glycerol 3-phosphate + NAD(+) = dihydroxyacetone phosphate + NADH + H(+) [RHEA:11092]
  sn-glycerol 3-phosphate + NADP(+) = dihydroxyacetone phosphate + NADPH + H(+) [RHEA:11096]

Pathway: glycerophospholipid metabolism (membrane lipid metabolism) in Nocardia terrae.
